Lipid metabolism > glycerolipid biosynthesis > phosphatidate > diacylglycerol kinase
Calamus simplicifolius, MapMan bin assignment (PLAZA 5.0)

Identifier: 5.2.1.4
Parent bin: Lipid metabolism > glycerolipid biosynthesis > phosphatidate

Genes assigned to this bin (14):
CALSI_Maker00002738 CALSI_Maker00043822 CALSI_Maker00034313 CALSI_Maker00010696 CALSI_Maker00039894 CALSI_Maker00048990 CALSI_Maker00027314 CALSI_Maker00045768 CALSI_Maker00018616 CALSI_Maker00033428 CALSI_Maker00042096 CALSI_Maker00044998 CALSI_Maker00042128 CALSI_Maker00026958
